# Propanoate metabolism - Botrimarina mediterranea
KEGG pathway bmei00640
Organism: Botrimarina mediterranea (Prokaryotes > Bacteria > Planctomycetota > Botrimarina)
Projected from a reference pathway through KEGG orthologs, so not all of it need apply to this organism.
Class: Metabolism > Carbohydrate metabolism

Reactions:
  Propenoyl-CoA <=> 3-Hydroxypropionyl-CoA. 3-Hydroxypropionyl-CoA <=> Propenoyl-CoA + H2O (R03045, EC 4.2.1.17). Catalysed by 3-hydroxyacyl-CoA dehydrogenase / enoyl-CoA hydratase / 3-hydroxybutyryl-CoA epimerase / enoyl-CoA isomerase: fadB (Spa11_03760).
  3-Oxopropanoate => Acetyl-CoA. 3-Oxopropanoate + CoA + NAD+ <=> Acetyl-CoA + CO2 + NADH + H+ (R00705, EC 1.2.1.18, 1.2.1.27). Catalysed by malonate-semialdehyde dehydrogenase (acetylating) / methylmalonate-semialdehyde dehydrogenase: iolA (Spa11_23820).
  3-Oxopropanoate => Acetyl-CoA. 3-Oxopropanoate + CoA + NADP+ <=> Acetyl-CoA + CO2 + NADPH + H+ (R00706, EC 1.2.1.18). Catalysed by malonate-semialdehyde dehydrogenase (acetylating) / methylmalonate-semialdehyde dehydrogenase: iolA.
  (Z)-But-2-ene-1,2,3-tricarboxylate <=> (2S,3R)-3-Hydroxybutane-1,2,3-tricarboxylate. (2S,3R)-3-Hydroxybutane-1,2,3-tricarboxylate <=> (Z)-But-2-ene-1,2,3-tricarboxylate + H2O (R04425, EC 4.2.1.99). Catalysed by aconitate hydratase A / 2-methylisocitrate dehydratase: acn (Spa11_25840).
  Propanoyl-CoA <=> Propionyladenylate. Propionyladenylate + CoA <=> AMP + Propanoyl-CoA (R00926, EC 6.2.1.1). Catalysed by acetyl-CoA synthetase: acsA (Spa11_05760).
  Propionyladenylate <=> Propanoate. ATP + Propanoate <=> Diphosphate + Propionyladenylate (R01354, EC 6.2.1.1). Catalysed by acetyl-CoA synthetase: acsA.
  Propanoyl phosphate <=> Propanoyl-CoA. Propanoyl-CoA + Orthophosphate <=> Propanoyl phosphate + CoA (R00921, EC 2.3.1.8). Catalysed by phosphate acetyltransferase: pta (Spa11_38780).
  2-Oxobutanoate <=> Propanoyl-CoA. 2-Oxobutanoate + CoA <=> Propanoyl-CoA + Formate (R06987, EC 2.3.1.54). Catalysed by formate C-acetyltransferase: pflB (Spa11_37940).
  Enzyme N6-(dihydrolipoyl)lysine => Enzyme N6-(lipoyl)lysine. Enzyme N6-(dihydrolipoyl)lysine + NAD+ <=> Enzyme N6-(lipoyl)lysine + NADH + H+ (R07618, EC 1.8.1.4). Catalysed by dihydrolipoyl dehydrogenase: lpdA (Spa11_42410).
  Propanoate <=> Propanoyl phosphate. ATP + Propanoate <=> ADP + Propanoyl phosphate (R01353, EC 2.7.2.1). Catalysed by acetate kinase: ackA (Spa11_38790).
  Propenoyl-CoA => Propanoyl-CoA. Propanoyl-CoA + NADP+ <=> Propenoyl-CoA + NADPH + H+ (R00919, EC 1.3.1.-). Catalysed by acrylyl-CoA reductase (NADPH): acuI (Spa11_05030).
  beta-Alanine <=> 3-Oxopropanoate. beta-Alanine + 2-Oxoglutarate <=> 3-Oxopropanoate + L-Glutamate (R00908, EC 2.6.1.19). Catalysed by 4-aminobutyrate aminotransferase: davT_1 (Spa11_29880); 4-aminobutyrate aminotransferase / (S)-3-amino-2-methylpropionate transaminase / 5-aminovalerate transaminase: davT_2 (Spa11_29890).
  Acetyl-CoA => Malonyl-CoA. ATP + Acetyl-CoA + HCO3- <=> ADP + Orthophosphate + Malonyl-CoA (R00742, EC 6.4.1.2). Catalysed by acetyl-CoA carboxylase, biotin carboxylase subunit: accC (Spa11_26040); acetyl-CoA carboxylase carboxyl transferase subunit alpha: accA (Spa11_29470); acetyl-CoA carboxylase carboxyl transferase subunit beta: accD (Spa11_34120); acetyl-CoA carboxylase biotin carboxyl carrier protein: accB (Spa11_26050).
  (S)-Methylmalonate semialdehyde => Propanoyl-CoA. (S)-Methylmalonate semialdehyde + CoA + NAD+ <=> Propanoyl-CoA + CO2 + NADH + H+ (R00935, EC 1.2.1.27). Catalysed by malonate-semialdehyde dehydrogenase (acetylating) / methylmalonate-semialdehyde dehydrogenase: iolA.
  Succinate <=> Succinyl-CoA. ATP + Succinate + CoA <=> ADP + Orthophosphate + Succinyl-CoA (R00405, EC 6.2.1.5). Catalysed by succinyl-CoA synthetase alpha subunit: sucD (Spa11_24440); succinyl-CoA synthetase beta subunit: sucC (Spa11_24450).
  2-Hydroxybutanoic acid <=> 2-Oxobutanoate. 2-Hydroxybutanoic acid + NAD+ <=> 2-Oxobutanoate + NADH + H+ (R01000, EC 1.1.1.27). Catalysed by L-lactate dehydrogenase: ldh (Spa11_35370).
